A KEGG organism pathway
Organism: Artemia franciscana (Eukaryotes > Animals > other Arthropods > Crustaceans)
Genes are placed on KEGG's reference pathway by orthology. The organism may not use every step.
Only part of this genome's gene assignments is listed here.

Interactions and regulation (reference wiring, genes placed by orthology):
  Key: -> activation, -| inhibition, => induced expression, =| repressed expression, --- binding, -+- dissociation, ..> indirect effect, -/- lost interaction, ... state change.
  Gbeta13F/Gbeta5/136028333 [GNA11] -> 136030571 [PLCB] group (136030571 [PLCB], 136036159 [PLCB], 136039780 [PLCB], 136042137 [PLCB], 136043809 [PLCB])
  Urodilatin -> 136030909 [NPR1]
  136030909 [NPR1] -> 3',5'-Cyclic GMP
  3',5'-Cyclic GMP -> 136032145 [PRKG1]/136036261 [PRKG1]
  136039273 [CRHR1] -> Gbeta13F/Gbeta5/136028333 [GNA11]; Galphai group (Galphai, Galphao, Gbeta13F, Gbeta5); Galphas/Gbeta13F/Gbeta5
  Galphas/Gbeta13F/Gbeta5 -> Ac3 group (Ac3, Ac13E, 136031823 [ADCY1], 136034127 [ADCY2], 136026504 [ADCY5])
  Ac3 group -> 3',5'-Cyclic AMP
  3',5'-Cyclic AMP -> Pka-C1
  Galphai group -| Ac3 group
  L-Noradrenaline/L-Adrenaline -> 136029898 [ADRA1B]
  136029898 [ADRA1B] -> Gbeta13F/Gbeta5/136028333 [GNA11]
  Dopamine -> 136029877 [DRD1]; 136030473 [DRD2]; the complex of 136029877 [DRD1] + 136030473 [DRD2]
  136030473 [DRD2] -> Galphai group
  136029877 [DRD1] -> Galphas/Gbeta13F/Gbeta5
  136029877 [DRD1] -> Gbeta13F/Gbeta5/136028333 [GNA11]
  136029877 [DRD1] --- 136030473 [DRD2]
  Galphai group -> Nos/136031426 [NOS1]/136033696 [NOS1]
  136038353 [INS] -> 136038269 [INSR]
  hop -> Stat92E
  136030489 [CALCR] -> Galphas/Gbeta13F/Gbeta5
  3',5'-Cyclic AMP -> Epac
  Calcitonin gene-related peptide 1/Calcitonin gene-related peptide 2 -> 136030489 [CALCR]
  136030489 [CALCR] -> Galphai group; Gbeta13F/Gbeta5/136028333 [GNA11]
  Mad -> Med
  136033238 [SRC] -> 136031337 [PIK3CA_B_D]/136032150 [PIK3CA_B_D]/136041104 [PIK3R1_2_3]

Genes:
  136031337: phosphatidylinositol 4,5-bisphosphate 3-kinase catalytic subunit alpha isoform-like [K00922; EC 2.7.1.153]
  136032150: phosphatidylinositol 4,5-bisphosphate 3-kinase catalytic subunit alpha isoform-like [K00922; EC 2.7.1.153]
  136041104: phosphoinositide-3-kinase regulatory subunit alpha/beta/delta [K02649]
  136029898: adrenergic receptor alpha-1B [K04136]
  136029877: dopamine receptor D1 [K04144]
  136030473: dopamine receptor D2 [K04145]
  Pka-C1 (136040857): cAMP-dependent protein kinase catalytic subunit 1 isoform X1 [K04345; EC 2.7.11.11]
  cta (136029271): guanine nucleotide-binding protein subunit alpha-12 [K04346]
  Epac (136026532): Rap guanine nucleotide exchange factor 4 [K04351]
  hop (136038624): tyrosine-protein kinase hopscotch-like [K04447; EC 2.7.10.2]
  Med (136040849): mothers against decapentaplegic homolog 4 [K04501]
  136038353: insulin-like [K04526]
  136038269: insulin-like peptide receptor isoform X1 [K04527; EC 2.7.10.1]
  Galphao (136043036): guanine nucleotide-binding protein G(o) subunit alpha [K04534]
  Gbeta13F (136029964): guanine nucleotide-binding protein G(I)/G(S)/G(T) subunit beta-1 [K04536]
  Gbeta5 (136031458): guanine nucleotide-binding protein subunit beta-5 [K04539]
  136030489: calcitonin receptor [K04576]
  136039273: corticotropin releasing hormone receptor 1 [K04578]
  Galphai (136032708): guanine nucleotide-binding protein G(i) subunit alpha [K04630]
  Galphas (136041189): guanine nucleotide-binding protein G(s) subunit alpha [K04632]
  136028333: guanine nucleotide-binding protein subunit alpha-11 [K04635]
  136027922: activin receptor type-1-like [K04675; EC 2.7.11.30]
  136028458: activin receptor type-1-like [K04675; EC 2.7.11.30]
  136043489: activin receptor type-1-like [K04675; EC 2.7.11.30]
  Mad (136031489): mothers against decapentaplegic homolog 1 [K04676]
  136033238: tyrosine-protein kinase Src64B-like [K05704; EC 2.7.10.2]
  136030571: 1-phosphatidylinositol 4,5-bisphosphate phosphodiesterase beta-1-like [K05858; EC 3.1.4.11]
  136036159: 1-phosphatidylinositol 4,5-bisphosphate phosphodiesterase classes I and II-like [K05858; EC 3.1.4.11]
  136039780: 1-phosphatidylinositol 4,5-bisphosphate phosphodiesterase classes I and II-like isoform X1 [K05858; EC 3.1.4.11]
  136042137: 1-phosphatidylinositol 4,5-bisphosphate phosphodiesterase classes I and II-like [K05858; EC 3.1.4.11]
  136043809: 1-phosphatidylinositol 4,5-bisphosphate phosphodiesterase beta-1-like [K05858; EC 3.1.4.11]
  Lkb1 (136034837): serine\/threonine-protein kinase STK11-like [K07298; EC 2.7.11.1]
  136032145: cGMP-dependent protein kinase, isozyme 1-like [K07376; EC 2.7.11.12]
  136036261: cGMP-dependent protein kinase, isozyme 2 forms cD5\/T2-like [K07376; EC 2.7.11.12]
  136031823: Ca(2+)\/calmodulin-responsive adenylate cyclase-like isoform X1 [K08041; EC 4.6.1.1]
  136034127: adenylate cyclase type 2-like [K08042; EC 4.6.1.1]
  Ac3 (136041252): adenylate cyclase type 3-like isoform X1 [K08043; EC 4.6.1.1]
  136026504: adenylate cyclase type 5-like isoform X1 [K08045; EC 4.6.1.1]
  Ac13E (136031826): LOW QUALITY PROTEIN: adenylate cyclase type 9-like [K08049; EC 4.6.1.1]
  136026302: monocarboxylate transporter 10-like [K08187]
  136026305: monocarboxylate transporter 10-like isoform X1 [K08187]
  136026317: monocarboxylate transporter 10-like isoform X1 [K08187]
  136041319: monocarboxylate transporter 10-like [K08187]
  Stat92E (136040975): signal transducer and activator of transcription 5B [K11224]
  136030909: atrial natriuretic peptide receptor 1-like [K12323; EC 4.6.1.2]
  136031426: nitric oxide synthase-like protein [K13240; EC 1.14.13.39]
  Nos (136032155): nitric oxide synthase-like protein [K13240; EC 1.14.13.39]
  136033696: nitric oxide synthase-like protein [K13240; EC 1.14.13.39]
  tkv (136036436): bone morphogenetic protein receptor type-1B-like [K13578; EC 2.7.11.30]
  136031060: solute carrier family 40 member 1-like isoform X1 [K14685]

The pathway described above: Hormone signaling - Artemia franciscana
KEGG pathway afra04081
Class: Environmental Information Processing > Signaling molecules and interaction
